MapMan bin: Coenzyme metabolism > chlorophyll metabolism > chlorophyll biosynthesis > protochlorophyllide oxidoreductase (POR) activities
Species: Brachypodium distachyon
Database: MapMan bin assignment (PLAZA 5.0)
Identifier: 7.13.1.4
Parent bin: Coenzyme metabolism > chlorophyll metabolism > chlorophyll biosynthesis
Child terms with annotated genes: Coenzyme metabolism > chlorophyll metabolism > chlorophyll biosynthesis > protochlorophyllide oxidoreductase (POR) activities > light-dependent POR (2); Coenzyme metabolism > chlorophyll metabolism > chlorophyll biosynthesis > protochlorophyllide oxidoreductase (POR) activities > light-dependent POR chaperone (CPP1) (3)

Coenzyme metabolism > chlorophyll metabolism > chlorophyll biosynthesis > protochlorophyllide oxidoreductase (POR) activities > light-dependent POR (2):
LOC100821409 LOC100824873

Coenzyme metabolism > chlorophyll metabolism > chlorophyll biosynthesis > protochlorophyllide oxidoreductase (POR) activities > light-dependent POR chaperone (CPP1) (3):
LOC100820955 LOC100823484 LOC100831279
